Glycerol degradation via glycerol kinase pathway in Budvicia aquatica

Class: Polyol metabolism. Proteins placed by automatic annotation (unreviewed entries).

Sub-pathway: sn-glycerol 3-phosphate from glycerol
Step 1 of 1: glycerol kinase (EC 2.7.1.30). Genes: glpK (CRN84_04235, A0A2C6BWT9)
  glycerol + ATP = sn-glycerol 3-phosphate + ADP + H(+) [RHEA:21644]

Sub-pathway: glycerone phosphate from sn-glycerol 3-phosphate (anaerobic route)
Step 1 of 1: glycerol-3-phosphate dehydrogenase (EC 1.1.5.3). Genes: glpB (CRN84_00780, A0A2C6D9W5), CRN84_00785 (A0A2C6DFI7)
  a quinone + sn-glycerol 3-phosphate = dihydroxyacetone phosphate + a quinol [RHEA:18977]
